Organism: Nonomuraea wenchangensis. Proteins placed by automatic annotation (unreviewed entries).

Other members. Genes: SAMN05421811_114134 (A0A1I0LB79)

Pathway: GDP-alpha-D-mannose biosynthesis (nucleotide-sugar biosynthesis) in Nonomuraea wenchangensis.
